Organism: Panicum hallii
Source: MapMan bin assignment (PLAZA 5.0)

Genes assigned to this bin (1):
- Pahal.1G123800

MapMan bin: Redox homeostasis > tocopherol biosynthesis > tocopherol cyclase (VTE1/TC)
Identifier: 10.6.5
Parent bin: Redox homeostasis > tocopherol biosynthesis
